Urate degradation in Dactylellina haptotyla CBS 200.50

Class: Purine metabolism. Proteins placed by automatic annotation (unreviewed entries).

Sub-pathway: (S)-allantoin from urate
Step 1 of 3: factor independent urate hydroxylase (EC 1.7.3.3). Genes: H072_5727 (S8ABZ4)
  urate + O2 + H2O = 5-hydroxyisourate + H2O2 [RHEA:21368]
